RNA processing > RNA splicing > U2-type-intron-specific major spliceosome > U4/U6 small nuclear ribonucleoprotein particle (snRNP) > PRPF3 snRNP component
Galdieria sulphuraria, MapMan bin assignment (Mercator4 X4, Ensembl Plants 39)

Identifier: 16.4.1.3.1
Parent bin: RNA processing > RNA splicing > U2-type-intron-specific major spliceosome > U4/U6 small nuclear ribonucleoprotein particle (snRNP)

Genes assigned to this bin (1):
- Gasu_55150 (small nuclear ribonucleoprotein family protein / snRNP family protein)
